MapMan bin: transport > nucleotides;transport > p- and v-ATPases
Species: Chlamydomonas reinhardtii
Database: MapMan bin assignment (MapMan 3, JGI v5.5)
Parent bin: transport > nucleotides;transport

Genes assigned to this bin (1):
- CHLRE_09g389356v5 (uncharacterized protein)
